7-cyano-7-deazaguanine biosynthesis in Desulfosporosinus lacus DSM 15449

Class: Purine metabolism. Proteins placed by automatic annotation (unreviewed entries).

Member: 6-carboxytetrahydropterin synthase (EC 4.1.2.50). Genes: SAMN02746098_01648 (A0A1M5WJF7)
  7,8-dihydroneopterin 3'-triphosphate + H2O = 6-carboxy-5,6,7,8-tetrahydropterin + triphosphate + acetaldehyde + 2 H(+) [RHEA:27966]
Member: 7-carboxy-7-deazaguanine synthase (EC 4.3.99.3). Genes: queE (SAMN02746098_01645, A0A1M5WKF2)
  6-carboxy-5,6,7,8-tetrahydropterin + H(+) = 7-carboxy-7-carbaguanine + NH4(+) [RHEA:27974]
Member: 7-cyano-7-deazaguanine synthase (EC 6.3.4.20). Genes: queC (SAMN02746098_01647, A0A1M5WJ99)
  7-carboxy-7-carbaguanine + NH4(+) + 2 ATP = 7-cyano-7-carbaguanine + 2 AMP + 2 diphosphate + 2 H(+) [RHEA:27982]
